A KEGG organism pathway
Organism: Aristaeella hokkaidonensis (Prokaryotes > Bacteria > Clostridia > Aristaeella)
The steps and any description are KEGG's general ones. This genome's genes are matched to them by orthology.
Only part of this genome's gene assignments is listed here.

[Reaction sequence 1 (genes listed for only part of it)]
1. Uroporphyrinogen III => Precorrin 2. Reaction R03194.
2. Precorrin 2 => Sirohydrochlorin. Reaction R03947.
3. Sirohydrochlorin => Cobalt-sirohydrochlorin. Sirohydrochlorin + Cobalt ion <=> Cobalt-sirohydrochlorin + 2 H+ (R05807, EC 4.99.1.3). Catalysed by sirohydrochlorin cobaltochelatase: JYE49_14690.
4. Cobalt-sirohydrochlorin => Cobalt-factor III. Reaction R05808.
5. Cobalt-factor III => Cobalt-precorrin 4. S-Adenosyl-L-methionine + Cobalt-factor III + Reduced acceptor <=> S-Adenosyl-L-homocysteine + Cobalt-precorrin 4 + Acceptor (R11580, EC 2.1.1.272). Catalysed by precorrin-3B C17-methyltransferase / cobalt-factor III methyltransferase: cobJ (JYE49_14675).
6. Cobalt-precorrin 4 => Cobalt-precorrin 5A. Cobalt-precorrin 4 + S-Adenosyl-L-methionine <=> Cobalt-precorrin 5A + S-Adenosyl-L-homocysteine (R05810, EC 2.1.1.271). Catalysed by precorrin-4/cobalt-precorrin-4 C11-methyltransferase: cobM (JYE49_14655).
7. Cobalt-precorrin 5A => Cobalt-precorrin 5B. Cobalt-precorrin 5A + H2O <=> Cobalt-precorrin 5B + Acetaldehyde (R07772, EC 3.7.1.12). Catalysed by cobalt-precorrin 5A hydrolase: JYE49_14650.
8. Cobalt-precorrin 5B => Cobalt-precorrin 6. Cobalt-precorrin 5B + S-Adenosyl-L-methionine <=> Cobalt-precorrin 6 + S-Adenosyl-L-homocysteine (R07773, EC 2.1.1.195). Catalysed by cobalt-precorrin-5B (C1)-methyltransferase: cbiD (JYE49_14645).
9. Cobalt-precorrin 6 => Cobalt-dihydro-precorrin 6. Cobalt-precorrin 6 + NADH + H+ <=> Cobalt-dihydro-precorrin 6 + NAD+ (R05812, EC 1.3.1.106). Catalysed by precorrin-6A/cobalt-precorrin-6A reductase: cobK (JYE49_14630).
10. Cobalt-dihydro-precorrin 6 => Cobalt-precorrin 7. Cobalt-dihydro-precorrin 6 + S-Adenosyl-L-methionine <=> Cobalt-precorrin 7 + S-Adenosyl-L-homocysteine + CO2 (R07774, EC 2.1.1.196). Catalysed by precorrin-6B C5,15-methyltransferase / cobalt-precorrin-6B C5,C15-methyltransferase: cbiE (JYE49_14660).
11. Cobalt-precorrin 7 => Cobalt-precorrin 8. Cobalt-precorrin 7 + S-Adenosyl-L-methionine <=> Cobalt-precorrin 8 + S-Adenosyl-L-homocysteine (R07775, EC 2.1.1.289). Catalysed by precorrin-6B C5,15-methyltransferase / cobalt-precorrin-6B C5,C15-methyltransferase: cbiE.
12. Cobalt-precorrin 8 <=> Cobyrinate (R05814, EC 5.4.99.60). Catalysed by precorrin-8X/cobalt-precorrin-8 methylmutase: JYE49_14640.
13. Cobyrinate => Cob(II)yrinate a,c diamide. Cobyrinate + 2 L-Glutamine + 2 ATP + 2 H2O <=> Cob(II)yrinate a,c diamide + 2 L-Glutamate + 2 ADP + 2 Orthophosphate (R05815, EC 6.3.5.11). Catalysed by cobyrinic acid a,c-diamide synthase: JYE49_14635.

[Reaction sequence 2 (genes listed for only part of it)]
1. Cob(II)yrinate a,c diamide => Adenosyl cobyrinate a,c diamide. Reaction R12184.
2. Adenosyl cobyrinate a,c diamide => Adenosyl cobyrinate hexaamide. Adenosyl cobyrinate a,c diamide + 4 L-Glutamine + 4 ATP + 4 H2O <=> Adenosyl cobyrinate hexaamide + 4 L-Glutamate + 4 Orthophosphate + 4 ADP (R05225, EC 6.3.5.10). Catalysed by adenosylcobyric acid synthase: JYE49_00970.
3. Adenosyl cobyrinate hexaamide => Adenosyl cobinamide. ATP + Adenosyl cobyrinate hexaamide + (R)-1-Aminopropan-2-ol <=> ADP + Orthophosphate + Adenosyl cobinamide (R07302, EC 6.3.1.10). Catalysed by adenosylcobinamide-phosphate synthase: cobD (JYE49_00975).
4. Adenosyl cobinamide => Adenosyl cobinamide phosphate. Adenosyl cobinamide + ATP <=> Adenosyl cobinamide phosphate + ADP (R05221, EC 2.7.1.156). Catalysed by adenosylcobinamide kinase / adenosylcobinamide-phosphate guanylyltransferase: JYE49_00990. Alternatively: Adenosyl cobinamide + GTP <=> Adenosyl cobinamide phosphate + GDP (R06558, EC 2.7.1.156). Catalysed by adenosylcobinamide kinase / adenosylcobinamide-phosphate guanylyltransferase: JYE49_00990.
Alternative to steps 3-4: Adenosyl cobyrinate hexaamide => Adenosyl cobinamide phosphate. Adenosyl cobyrinate hexaamide + D-1-Aminopropan-2-ol O-phosphate + ATP <=> Adenosyl cobinamide phosphate + ADP + Orthophosphate (R06529, EC 6.3.1.10). Catalysed by adenosylcobinamide-phosphate synthase: cobD.
5. Adenosyl cobinamide phosphate => Adenosine-GDP-cobinamide. Adenosyl cobinamide phosphate + GTP <=> Adenosine-GDP-cobinamide + Diphosphate (R05222, EC 2.7.7.62). Catalysed by adenosylcobinamide kinase / adenosylcobinamide-phosphate guanylyltransferase: JYE49_00990.
6. New starting compound: Dimethylbenzimidazole => N1-(5-Phospho-alpha-D-ribosyl)-5,6-dimethylbenzimidazole. Nicotinate D-ribonucleotide + Dimethylbenzimidazole <=> Nicotinate + N1-(5-Phospho-alpha-D-ribosyl)-5,6-dimethylbenzimidazole + H+ (R04148, EC 2.4.2.21). Catalysed by nicotinate-nucleotide--dimethylbenzimidazole phosphoribosyltransferase: cobT (JYE49_00985).
7. N1-(5-Phospho-alpha-D-ribosyl)-5,6-dimethylbenzimidazole => alpha-Ribazole. N1-(5-Phospho-alpha-D-ribosyl)-5,6-dimethylbenzimidazole + H2O <=> alpha-Ribazole + Orthophosphate (R04594, EC 3.1.3.73). Catalysed by alpha-ribazole phosphatase: JYE49_01005.
8. Adenosine-GDP-cobinamide + alpha-Ribazole => Cobamide coenzyme. Cobamide coenzyme + GMP <=> Adenosine-GDP-cobinamide + alpha-Ribazole (R05223, EC 2.7.8.26). Catalysed by adenosylcobinamide-GDP ribazoletransferase: JYE49_00995.

[Reaction sequence 3 (genes listed for only part of it)]
1. Uroporphyrinogen III => Precorrin 2. Reaction R03194.
2. Precorrin 2 => Precorrin 3A. Reaction R03948.
3. Precorrin 3A => Precorrin 3B. Reaction R05217.
4. Precorrin 3B => Precorrin 4. S-Adenosyl-L-methionine + Precorrin 3B <=> S-Adenosyl-L-homocysteine + Precorrin 4 (R05180, EC 2.1.1.131). Catalysed by precorrin-3B C17-methyltransferase / cobalt-factor III methyltransferase: cobJ.
5. Precorrin 4 => Precorrin 5. S-Adenosyl-L-methionine + Precorrin 4 <=> S-Adenosyl-L-homocysteine + Precorrin 5 (R05181, EC 2.1.1.133). Catalysed by precorrin-4/cobalt-precorrin-4 C11-methyltransferase: cobM.
6. Precorrin 5 => Precorrin 6X. Reaction R05219.
7. Precorrin 6X => Precorrin 6Y. Precorrin 6Y + NADP+ <=> Precorrin 6X + NADPH + H+ (R05150, EC 1.3.1.54). Catalysed by precorrin-6A/cobalt-precorrin-6A reductase: cobK.
8. Precorrin 6Y => Precorrin 8X. 2 S-Adenosyl-L-methionine + Precorrin 6Y <=> 2 S-Adenosyl-L-homocysteine + Precorrin 8X + CO2 (R05149, EC 2.1.1.132). Catalysed by precorrin-6B C5,15-methyltransferase / cobalt-precorrin-6B C5,C15-methyltransferase: cbiE.
9. Precorrin 8X <=> Hydrogenobyrinate (R05177, EC 5.4.99.61). Catalysed by precorrin-8X/cobalt-precorrin-8 methylmutase: JYE49_14640.
10. Hydrogenobyrinate => Hydrogenobyrinate a,c diamide. Hydrogenobyrinate + 2 L-Glutamine + 2 ATP + 2 H2O <=> Hydrogenobyrinate a,c diamide + 2 Orthophosphate + 2 L-Glutamate + 2 ADP (R05224, EC 6.3.5.9). Catalysed by cobyrinic acid a,c-diamide synthase: JYE49_14635.
11. Hydrogenobyrinate a,c diamide => Cob(II)yrinate a,c diamide. Reaction R05227.

[Further reactions]
L-Glutamate => L-Glutamyl-tRNA(Glu). tRNA(Glu) + L-Glutamate + ATP <=> L-Glutamyl-tRNA(Glu) + Diphosphate + AMP (R05578, EC 6.1.1.17). Catalysed by glutamyl-tRNA synthetase: JYE49_00605.
Bilirubin beta-diglucuronide => D-Urobilinogen. Bilirubin beta-diglucuronide + 2 H2O + 3 Reduced acceptor <=> D-Urobilinogen + 2 D-Glucuronate + 3 Acceptor (R04979, EC 3.2.1.31). Catalysed by beta-glucuronidase: uidA (JYE49_00390).
L-Threonine O-3-phosphate => D-1-Aminopropan-2-ol O-phosphate. L-Threonine O-3-phosphate <=> D-1-Aminopropan-2-ol O-phosphate + CO2 (R06530, EC 4.1.1.81). Catalysed by threonine-phosphate decarboxylase: JYE49_00965.

Name of this pathway: Porphyrin metabolism - Aristaeella hokkaidonensis
KEGG pathway ahc00860
Class: Metabolism > Metabolism of cofactors and vitamins
